# Bacterial chemotaxis - Microvirgula aerodenitrificans
KEGG pathway maer02030
Organism: Microvirgula aerodenitrificans (Prokaryotes > Bacteria > Betaproteobacteria > Microvirgula)
Projected from a reference pathway through KEGG orthologs, so not all of it need apply to this organism.
Class: Cellular Processes > Cell motility

[Interactions and regulation (reference wiring, genes placed by orthology)]
* DAI18_03815 [cheA] activates DAI18_17170 [cheY]/DAI18_03805 [cheY], DAI18_10505 [cheB] and DAI18_03795 [cheV]/DAI18_03800 [cheV] by phosphorylation.
* DAI18_10505 [cheB] activates and inhibits DAI18_08105 [mcp] group (DAI18_08105 [mcp], DAI18_09205 [mcp], DAI18_11650 [mcp], DAI18_11670 [mcp], DAI18_11860 [mcp], DAI18_11980 [mcp], DAI18_11990 [mcp], DAI18_12065 [mcp], DAI18_13330 [mcp], DAI18_13825 [mcp], DAI18_13840 [mcp], DAI18_14655 [mcp], DAI18_15240 [mcp], DAI18_15335 [mcp], DAI18_16070 [mcp], DAI18_16175 [mcp], DAI18_16720 [mcp], DAI18_17235 [mcp], DAI18_17240 [mcp], DAI18_17255 [mcp], DAI18_17395 [mcp], DAI18_17490 [mcp], DAI18_17505 [mcp], DAI18_17550 [mcp], DAI18_17645 [mcp], DAI18_17655 [mcp], DAI18_17665 [mcp], DAI18_18685 [mcp], DAI18_18940 [mcp], DAI18_18975 [mcp], DAI18_19005 [mcp], DAI18_19010 [mcp], DAI18_00035 [mcp], DAI18_00110 [mcp], DAI18_00620 [mcp], DAI18_02755 [mcp], DAI18_03130 [mcp], DAI18_04030 [mcp], DAI18_04140 [mcp], DAI18_04340 [mcp], DAI18_04795 [mcp], DAI18_06265 [mcp], DAI18_06920 [mcp]) and DAI18_11325 [aer] group (DAI18_11325 [aer], DAI18_00215 [aer], DAI18_00235 [aer], DAI18_06075 [aer]) by demethylation.
* DAI18_11325 [aer] group activates DAI18_03815 [cheA].
* DAI18_08105 [mcp] group activates DAI18_03815 [cheA].
* DAI18_17170 [cheY]/DAI18_03805 [cheY] acts indirectly on the complex of DAI18_10560 [fliN]/DAI18_14855 [fliN] + DAI18_10555 [fliM] + DAI18_10525 [fliG].
* The complex of DAI18_10560 [fliN]/DAI18_14855 [fliN] + DAI18_10555 [fliM] + DAI18_10525 [fliG] acts indirectly on motA.
* DAI18_03785 [cheD] activates DAI18_08105 [mcp] group and DAI18_11325 [aer] group.
* DAI18_03675 [cheR] activates and inhibits DAI18_08105 [mcp] group and DAI18_11325 [aer] group by methylation.
* DAI18_03810 [cheZ] inhibits DAI18_17170 [cheY]/DAI18_03805 [cheY] by dephosphorylation.
* DAI18_10560 [fliN]/DAI18_14855 [fliN] inhibits DAI18_17170 [cheY]/DAI18_03805 [cheY] by dephosphorylation.
* D-Ribose activates DAI18_16620 [rbsB].
* Dipeptide activates DAI18_10285 [dppA]/DAI18_10355 [dppA]/DAI18_00615 [dppA].

[Genes]
* DAI18_08105: methyl-accepting chemotaxis protein [K03406]
* DAI18_09205: chemotaxis protein [K03406]
* DAI18_11650: hypothetical protein [K03406]
* DAI18_11670: methyl-accepting chemotaxis protein [K03406]
* DAI18_11860: methyl-accepting chemotaxis protein [K03406]
* DAI18_11980: methyl-accepting chemotaxis protein [K03406]
* DAI18_11990: methyl-accepting chemotaxis protein [K03406]
* DAI18_12065: methyl-accepting chemotaxis protein [K03406]
* DAI18_13330: hypothetical protein [K03406]
* DAI18_13825: methyl-accepting chemotaxis protein [K03406]
* DAI18_13840: hypothetical protein [K03406]
* DAI18_14655: methyl-accepting chemotaxis protein [K03406]
* DAI18_15240: methyl-accepting chemotaxis protein [K03406]
* DAI18_15335: methyl-accepting chemotaxis protein [K03406]
* DAI18_16070: hypothetical protein [K03406]
* DAI18_16175: methyl-accepting chemotaxis protein [K03406]
* DAI18_16720: methyl-accepting chemotaxis protein [K03406]
* DAI18_17235: hypothetical protein [K03406]
* DAI18_17240: methyl-accepting chemotaxis protein [K03406]
* DAI18_17255: methyl-accepting chemotaxis protein [K03406]
* DAI18_17395: methyl-accepting chemotaxis protein [K03406]
* DAI18_17490: methyl-accepting chemotaxis protein [K03406]
* DAI18_17505: chemotaxis protein [K03406]
* DAI18_17550: methyl-accepting chemotaxis protein [K03406]
* DAI18_17645: methyl-accepting chemotaxis protein [K03406]
* DAI18_17655: methyl-accepting chemotaxis protein [K03406]
* DAI18_17665: methyl-accepting chemotaxis protein [K03406]
* DAI18_18685: methyl-accepting chemotaxis protein [K03406]
* DAI18_18940: methyl-accepting chemotaxis protein [K03406]
* DAI18_18975: hypothetical protein [K03406]
* DAI18_19005: methyl-accepting chemotaxis protein [K03406]
* DAI18_19010: methyl-accepting chemotaxis protein [K03406]
* DAI18_00035: methyl-accepting chemotaxis protein [K03406]
* DAI18_00110: hypothetical protein [K03406]
* DAI18_00620: hypothetical protein [K03406]
* DAI18_02755: methyl-accepting chemotaxis protein [K03406]
* DAI18_03130: methyl-accepting chemotaxis protein [K03406]
* DAI18_04030: chemotaxis protein [K03406]
* DAI18_04140: methyl-accepting chemotaxis protein [K03406]
* DAI18_04340: methyl-accepting chemotaxis protein [K03406]
* DAI18_04795: hypothetical protein [K03406]
* DAI18_06265: HAMP domain-containing protein [K03406]
* DAI18_06920: methyl-accepting chemotaxis protein [K03406]
* DAI18_11325: chemotaxis protein [K03776]
* DAI18_00215: chemotaxis protein [K03776]
* DAI18_00235: chemotaxis protein [K03776]
* DAI18_06075: PAS domain S-box protein [K03776]
* DAI18_16620: ribose ABC transporter substrate-binding protein RbsB [K10439]
* DAI18_10285: ABC transporter substrate-binding protein [K12368]
* DAI18_10355: ABC transporter substrate-binding protein [K12368]
* DAI18_00615: ABC transporter substrate-binding protein [K12368]
* DAI18_03815: chemotaxis protein CheA [K03407; EC 2.7.13.3]
* DAI18_17170: response regulator [K03413]
* DAI18_03805: chemotaxis protein CheY [K03413]
* DAI18_03810: protein phosphatase CheZ [K03414]
* DAI18_10505: chemotaxis protein CheB [K03412; EC 3.1.1.61, 3.5.1.44]
* DAI18_03795: chemotaxis protein CheV [K03415]
* DAI18_03800: fused signal transduction protein/response regulator [K03415]
* DAI18_03785: chemoreceptor glutamine deamidase CheD [K03411; EC 3.5.1.44]
* DAI18_03675: chemotaxis protein CheR [K00575; EC 2.1.1.80]
* DAI18_10525: flagellar motor switch protein FliG [K02410]
* DAI18_10555: flagellar motor switch protein FliM [K02416]
* DAI18_10560: flagellar motor switch protein FliN [K02417]
* DAI18_14855: flagellar motor switch protein FliN [K02417]
* motA (DAI18_01915): flagellar motor stator protein MotA [K02556]
